L-cysteine biosynthesis in Solilutibacter pythonis

Class: Amino-acid biosynthesis. Proteins placed by automatic annotation (unreviewed entries).

Sub-pathway: L-cysteine from L-serine
Step 1 of 2. Genes: EBB59_02070 (A0A3M2HZQ1)
  succinyl-CoA + L-serine = O-succinyl-L-serine + CoA [RHEA:52820]
Step 2 of 2: cysteine synthase (EC 2.5.1.47). Genes: cysK (EBB59_00520, A0A3M2I930)
  O-acetyl-L-serine + hydrogen sulfide = L-cysteine + acetate [RHEA:14829]
